# Pentose phosphate pathway - Vagococcus coleopterorum
KEGG pathway vah00030
Organism: Vagococcus coleopterorum (Prokaryotes > Bacteria > Bacilli > Vagococcus)
Projected from a reference pathway through KEGG orthologs, so not all of it need apply to this organism.
Only part of this genome's gene assignments is listed here.
Class: Metabolism > Carbohydrate metabolism

Pentose phosphate pathway (Pentose phosphate cycle) (module M00004, complete in this genome):
1. beta-D-Glucose 6-phosphate => D-Glucono-1,5-lactone 6-phosphate. beta-D-Glucose 6-phosphate + NADP+ <=> D-Glucono-1,5-lactone 6-phosphate + NADPH + H+ (R02736, EC 1.1.1.363, 1.1.1.49). Catalysed by glucose-6-phosphate 1-dehydrogenase: G7081_07570. Alternatively: beta-D-Glucose 6-phosphate + NAD+ <=> D-Glucono-1,5-lactone 6-phosphate + NADH + H+ (R10907, EC 1.1.1.363). Catalysed by glucose-6-phosphate 1-dehydrogenase: G7081_07570.
2. D-Glucono-1,5-lactone 6-phosphate => 6-Phospho-D-gluconate. D-Glucono-1,5-lactone 6-phosphate + H2O <=> 6-Phospho-D-gluconate (R02035, EC 3.1.1.31). Catalysed by 6-phosphogluconolactonase: G7081_04325.
3. 6-Phospho-D-gluconate => D-Ribulose 5-phosphate. 6-Phospho-D-gluconate + NADP+ <=> D-Ribulose 5-phosphate + CO2 + NADPH + H+ (R01528, EC 1.1.1.44). Catalysed by 6-phosphogluconate dehydrogenase: gndA (G7081_04825). Alternatively: 6-Phospho-D-gluconate + NAD+ <=> D-Ribulose 5-phosphate + CO2 + NADH + H+ (R10221, EC 1.1.1.343). Catalysed by 6-phosphogluconate dehydrogenase: gndA.
4. D-Ribulose 5-phosphate <=> D-Xylulose 5-phosphate (R01529, EC 5.1.3.1). Catalysed by ribulose-phosphate 3-epimerase: G7081_03195.
5. From the product of step 3: D-Ribulose 5-phosphate <=> D-Ribose 5-phosphate. D-Ribose 5-phosphate <=> D-Ribulose 5-phosphate (R01056, EC 5.3.1.6). Catalysed by ribose 5-phosphate isomerase A: rpiA (G7081_02045).
6. D-Ribose 5-phosphate + D-Xylulose 5-phosphate <=> Sedoheptulose 7-phosphate + D-Glyceraldehyde 3-phosphate. Sedoheptulose 7-phosphate + D-Glyceraldehyde 3-phosphate <=> D-Ribose 5-phosphate + D-Xylulose 5-phosphate (R01641, EC 2.2.1.1). Catalysed by transketolase: tkt (G7081_05990).
7. Sedoheptulose 7-phosphate + D-Glyceraldehyde 3-phosphate <=> D-Erythrose 4-phosphate + D-Fructose 6-phosphate (R08575, EC 2.2.1.2). Catalysed by transaldolase: G7081_06860.
8. D-Erythrose 4-phosphate + D-Xylulose 5-phosphate <=> D-Fructose 6-phosphate + D-Glyceraldehyde 3-phosphate. D-Fructose 6-phosphate + D-Glyceraldehyde 3-phosphate <=> D-Erythrose 4-phosphate + D-Xylulose 5-phosphate (R01067, EC 2.2.1.1). Catalysed by transketolase: tkt.
9. D-Fructose 6-phosphate <=> alpha-D-Glucose 6-phosphate. alpha-D-Glucose 6-phosphate <=> D-Fructose 6-phosphate (R13199, EC 5.3.1.9). Catalysed by glucose-6-phosphate isomerase: G7081_03865.
10. alpha-D-Glucose 6-phosphate <=> beta-D-Glucose 6-phosphate (R02739, EC 5.3.1.9). Catalysed by glucose-6-phosphate isomerase: G7081_03865.

Formaldehyde assimilation, ribulose monophosphate pathway (module M00345, partly present):
1. D-Ribulose 5-phosphate + Formaldehyde <=> D-arabino-Hex-3-ulose 6-phosphate. Reaction R05338.
2. D-arabino-Hex-3-ulose 6-phosphate <=> D-Fructose 6-phosphate. Reaction R05339.
3. D-Fructose 6-phosphate => D-Fructose 1,6-bisphosphate. ATP + D-Fructose 6-phosphate <=> ADP + D-Fructose 1,6-bisphosphate (R00756, EC 2.7.1.11). Catalysed by 6-phosphofructokinase 1: pfkA (G7081_05495).
4. D-Fructose 1,6-bisphosphate <=> D-Glyceraldehyde 3-phosphate. D-Fructose 1,6-bisphosphate <=> Glycerone phosphate + D-Glyceraldehyde 3-phosphate (R01068, EC 4.1.2.13). Catalysed by fructose-bisphosphate aldolase, class II: G7081_04310.

Further reactions:
- D-Ribose 5-phosphate <=> 5-Phospho-alpha-D-ribose 1-diphosphate. ATP + D-Ribose 5-phosphate <=> AMP + 5-Phospho-alpha-D-ribose 1-diphosphate (R01049, EC 2.7.6.1). Catalysed by ribose-phosphate pyrophosphokinase: G7081_01760.
- D-Fructose 1,6-bisphosphate => D-Fructose 6-phosphate. D-Fructose 1,6-bisphosphate + H2O <=> D-Fructose 6-phosphate + Orthophosphate (R00762, EC 3.1.3.11). Catalysed by fructose-1,6-bisphosphatase III: G7081_05910.
- alpha-D-Glucose 6-phosphate <=> beta-D-Fructose 6-phosphate (R02740, EC 5.3.1.9). Catalysed by glucose-6-phosphate isomerase: G7081_03865.
- D-Ribose <=> D-Ribose 5-phosphate. ATP + D-Ribose <=> ADP + D-Ribose 5-phosphate (R01051, EC 2.7.1.15). Catalysed by ribokinase: rbsK (G7081_01840), G7081_06880.
- alpha-D-Ribose 1-phosphate <=> D-Ribose 5-phosphate (R01057, EC 5.4.2.2, 5.4.2.7). Catalysed by phosphoglucomutase: G7081_03575; phosphopentomutase: deoB (G7081_02075).
- 2-Deoxy-D-ribose 1-phosphate <=> 2-Deoxy-D-ribose 5-phosphate (R02749, EC 5.4.2.7). Catalysed by phosphopentomutase: deoB.
- 2-Deoxy-D-ribose 5-phosphate <=> D-Glyceraldehyde 3-phosphate. 2-Deoxy-D-ribose 5-phosphate <=> D-Glyceraldehyde 3-phosphate + Acetaldehyde (R01066, EC 4.1.2.4). Catalysed by deoxyribose-phosphate aldolase: deoC (G7081_02105).
- Deoxyribose <=> 2-Deoxy-D-ribose 5-phosphate. 2-Deoxy-D-ribose 5-phosphate + ADP <=> Deoxyribose + ATP (R02750, EC 2.7.1.15). Catalysed by ribokinase: rbsK, G7081_06880.

Modules complete in this genome:
- Pentose phosphate pathway (Pentose phosphate cycle) (M00004)
- PRPP biosynthesis, ribose-5P => PRPP (M00005)
- Pentose phosphate pathway, oxidative phase, glucose-6P => ribulose-5P (M00006)
- Pentose phosphate pathway, non-oxidative phase, fructose-6P => ribose-5P (M00007)
